Organism: Halapricum desulfuricans. Proteins placed by automatic annotation (unreviewed entries).

Sub-pathway: thiamine phosphate from 4-amino-2-methyl-5-diphosphomethylpyrimidine and 4-methyl-5-(2-phosphoethyl)-thiazole
Step 1 of 1: thiamine phosphate synthase (EC 2.5.1.3). Genes: thiE (HSEST_0036, A0A897NS19)
  2-[(2R,5Z)-2-carboxy-4-methylthiazol-5(2H)-ylidene]ethyl phosphate + 4-amino-2-methyl-5-(diphosphooxymethyl)pyrimidine + 2 H(+) = thiamine phosphate + CO2 + diphosphate [RHEA:47844]
  4-methyl-5-(2-phosphooxyethyl)-thiazole + 4-amino-2-methyl-5-(diphosphooxymethyl)pyrimidine + H(+) = thiamine phosphate + diphosphate [RHEA:22328]
  2-(2-carboxy-4-methylthiazol-5-yl)ethyl phosphate + 4-amino-2-methyl-5-(diphosphooxymethyl)pyrimidine + 2 H(+) = thiamine phosphate + CO2 + diphosphate [RHEA:47848]
Step 1 of 1: thiamine phosphate synthase (EC 2.5.1.3). Genes: thiE (HSR122_2812, A0A897NFH8)
  2-(2-carboxy-4-methylthiazol-5-yl)ethyl phosphate + 4-amino-2-methyl-5-(diphosphooxymethyl)pyrimidine + 2 H(+) = thiamine phosphate + CO2 + diphosphate [RHEA:47848]
  4-methyl-5-(2-phosphooxyethyl)-thiazole + 4-amino-2-methyl-5-(diphosphooxymethyl)pyrimidine + H(+) = thiamine phosphate + diphosphate [RHEA:22328]
  2-[(2R,5Z)-2-carboxy-4-methylthiazol-5(2H)-ylidene]ethyl phosphate + 4-amino-2-methyl-5-(diphosphooxymethyl)pyrimidine + 2 H(+) = thiamine phosphate + CO2 + diphosphate [RHEA:47844]

Sub-pathway: thiamine diphosphate from thiamine phosphate
Step 1 of 1: thiamine-phosphate kinase (EC 2.7.4.16). Genes: thiL (HSR122_2535, A0A897NBZ7), thiL (HSEST_2052, A0A897NM40)
  thiamine phosphate + ATP = thiamine diphosphate + ADP [RHEA:15913]

Not placed at a step:
Member: tRNA uracil 4-sulfurtransferase (EC 2.8.1.4). Genes: thiI (HSR122_2746, A0A897N6W8), thiI (HSEST_1058, A0A897NUW6)
  [ThiI sulfur-carrier protein]-S-sulfanyl-L-cysteine + a uridine in tRNA + 2 reduced [2Fe-2S]-[ferredoxin] + ATP + H(+) = [ThiI sulfur-carrier protein]-L-cysteine + a 4-thiouridine in tRNA + 2 oxidized [2Fe-2S]-[ferredoxin] + AMP + diphosphate [RHEA:24176]
  [ThiS sulfur-carrier protein]-C-terminal Gly-Gly-AMP + S-sulfanyl-L-cysteinyl-[cysteine desulfurase] + AH2 = [ThiS sulfur-carrier protein]-C-terminal-Gly-aminoethanethioate + L-cysteinyl-[cysteine desulfurase] + A + AMP + 2 H(+) [RHEA:43340]
Member: phosphomethylpyrimidine synthase (EC 4.1.99.17). Genes: thiC (HSEST_2607, A0A897NTM5)
  5-amino-1-(5-phospho-beta-D-ribosyl)imidazole + S-adenosyl-L-methionine = 4-amino-2-methyl-5-(phosphooxymethyl)pyrimidine + CO + 5'-deoxyadenosine + formate + L-methionine + 3 H(+) [RHEA:24840]
Member: sulfide-dependent adenosine diphosphate thiazole synthase (EC 2.4.2.59). Genes: thi4 (HSR122_2321, A0A897NFK8), tHI4 (HSEST_0585, A0A897NN05)
  hydrogen sulfide + glycine + NAD(+) = ADP-5-ethyl-4-methylthiazole-2-carboxylate + nicotinamide + 3 H2O + H(+) [RHEA:55704]

Pathway: thiamine diphosphate biosynthesis (cofactor biosynthesis) in Halapricum desulfuricans.
